S-adenosylmethioninamine biosynthesis in Chromohalobacter beijerinckii

Class: Amine and polyamine biosynthesis. Proteins placed by automatic annotation (unreviewed entries).

Sub-pathway: S-adenosylmethioninamine from S-adenosyl-L-methionine
Step 1 of 1: adenosylmethionine decarboxylase (EC 4.1.1.50). Genes: speD (BTW10_15615, A0A1Q8T9F4)
  S-adenosyl-L-methionine + H(+) = S-adenosyl 3-(methylsulfanyl)propylamine + CO2 [RHEA:15981]
